L-alanine degradation via dehydrogenase pathway in Fulvivirga imtechensis AK7

Class: Amino-acid degradation. Proteins placed by automatic annotation (unreviewed entries).

Sub-pathway: NH(3) and pyruvate from L-alanine
Step 1 of 1: alanine dehydrogenase (EC 1.4.1.1). Genes: C900_04790 (L8JL77)
  L-alanine + NAD(+) + H2O = pyruvate + NH4(+) + NADH + H(+) [RHEA:18405]
